Organism: Galbitalea soli. Proteins placed by automatic annotation (unreviewed entries).

Sub-pathway: FAD from FMN
Step 1 of 1: FAD synthase (EC 2.7.7.2); riboflavin kinase (EC 2.7.1.26). Genes: G3T37_03455 (A0A7C9PLY2)
  FMN + ATP + H(+) = FAD + diphosphate [RHEA:17237]
  riboflavin + ATP = FMN + ADP + H(+) [RHEA:14357]

Pathway: FAD biosynthesis (cofactor biosynthesis) in Galbitalea soli.
